Organism: Homo sapiens

Components:
PLPP3 (Phospholipid phosphatase 3, UniProt O14495)
TNFRSF10C (Tumor necrosis factor receptor superfamily member 10C, UniProt O14798)
CD81 (CD81 antigen, UniProt P60033)
TMEM94 (Transmembrane protein 94, UniProt Q12767)
SLC29A4 (Equilibrative nucleoside transporter 4, UniProt Q7RTT9)
STEAP2 (Metalloreductase STEAP2, UniProt Q8NFT2)
TMEM47 (Transmembrane protein 47, UniProt Q9BQJ4)
TMEM175 (Endosomal/lysosomal proton channel TMEM175, UniProt Q9BSA9)
SLC26A6 (Solute carrier family 26 member 6, UniProt Q9BXS9)
LHFPL6 (LHFPL tetraspan subfamily member 6 protein, UniProt Q9Y693)

hu.MAP: huMAP3_08234.1
Evidence: machine learning method evidence used in automatic assertion (ECO:0008004)

Complex: Predicted complex CD81-LHFPL6-PLPP3-SLC26A6 and others
Complex Portal accession: CPX-13769